EMBL GEMs Halomonas gudaonensis CGMCC 1 6133: Murein Recycling
Organism: Halomonas gudaonensis CGMCC 1 6133
28 reactions and 20 genes.
The model file names no subsystems; reactions are grouped by the subsystem or pathway that their identifiers have in BiGG, VMH, KEGG or MetaCyc, so a group may be only a fragment of its pathway.

1. D-alanine-D-alanine dipeptidase (ALAALAD), EC 3.4.13.22
   D-Alanyl-D-alanine + H2O → 2 D-Alanine  (cytosol)
   Genes: WP_089683379.1

2. L-alanyl-gamma-L-glutamate peptidase (LALGP), EC 3.4.13.18
   L-alanine-L-glutamate + H2O → L-Alanine + L-Glutamate  (cytosol)
   Genes: WP_089686986.1

3. Murein D,D-endopeptidase (murein5px4p) (periplasm) (MDDEP3pp)
   H2O + Two disacharide linked murein units, pentapeptide crosslinked tetrapeptide (A2pm->D-ala) (middle of chain) → Two linked disacharide pentapeptide and tetrapeptide murein units (uncrosslinked, middle of chain)  (periplasm)
   Genes: WP_089687021.1

4. Murein D,D-endopeptidase (murein4px4px4p) (periplasm) (MDDEP4pp)
   H2O + Three disacharide linked murein units (tetrapeptide crosslinked tetrapeptide (A2pm->D-ala) & tetrapeptide corsslinked tetrapeptide (A2pm->D-ala)) (middle of chain) → Three disacharide linked murein units (tetrapeptide crosslinked tetrapeptide (A2pm->D-ala), one uncrosslinked tetrapaptide) (middle of chain)  (periplasm)
   Genes: WP_089687021.1

5. Murein lytic transglycosylase (murein4px4p4p) (periplasm) (MLTGY4pp)
   Three disacharide linked murein units (tetrapeptide crosslinked tetrapeptide (A2pm->D-ala), one uncrosslinked tetrapaptide) (middle of chain) → N-Acetyl-D-glucosamine(anhydrous)N-Acetylmuramyl-tetrapeptide + Two disacharide linked murein units, tetrapeptide corsslinked tetrapeptide (A2pm->D-ala) (middle of chain)  (periplasm)
   Genes: WP_089682411.1 or WP_089683511.1 or WP_089684562.1 or WP_089686055.1 or WP_089687704.1

6. N-Acetyl-D-glucosamine(anhydrous)N-Acetylmuramyl-tetrapeptide amidase (periplasm) (AGM4PApp)
   N-Acetyl-D-glucosamine(anhydrous)N-Acetylmuramyl-tetrapeptide + H2O → L-alanine-D-glutamate-meso-2,6-diaminoheptanedioate-D-alanine + N-Acetyl-D-glucosamine(anhydrous)N-Acetylmuramic acid  (periplasm)
   Genes: WP_089684640.1 or WP_089687775.1

7. GlcNAc-anhMurNAc transport in via proton symport (periplasm) (AGMt2pp)
   N-Acetyl-D-glucosamine(anhydrous)N-Acetylmuramic acid [periplasm] + H+ [periplasm] → N-Acetyl-D-glucosamine(anhydrous)N-Acetylmuramic acid [cytosol] + H+ [cytosol]
   Genes: WP_089682405.1

8. N-Acetyl-D-glucosamine(anhydrous)N-Acetylmuramyl beta -1,4-N-acetylglucosaminidase (AGMH)
   N-Acetyl-D-glucosamine(anhydrous)N-Acetylmuramic acid + H2O → N-Acetyl-D-glucosamine + 1,6-anhydrous-N-Acetylmuramate  (cytosol)
   Genes: WP_089685457.1

9. N-acetylglucosamine kinase (ACGAMK), EC 2.7.1.59
   N-Acetyl-D-glucosamine + ATP → N-Acetyl-D-glucosamine 6-phosphate + ADP + H+  (cytosol)

10. 1,6-anhydrous-N-Acetylmuramate kinase (ANHMK)
   1,6-anhydrous-N-Acetylmuramate + ATP + H2O → N-acetylmuramate 6-phosphate + ADP + H+  (cytosol)
   Genes: WP_089688806.1

11. GlcNAc-anhMurNAc tetrapeptide transport in via proton symport (periplasm) (AGM4Pt2pp)
   N-Acetyl-D-glucosamine(anhydrous)N-Acetylmuramyl-tetrapeptide [periplasm] + H+ [periplasm] → N-Acetyl-D-glucosamine(anhydrous)N-Acetylmuramyl-tetrapeptide [cytosol] + H+ [cytosol]
   Genes: WP_089682405.1

12. N-Acetyl-D-glucosamine(anhydrous)N-Acetylmuramyl-tetrapeptide amidase (AGM4PA)
   N-Acetyl-D-glucosamine(anhydrous)N-Acetylmuramyl-tetrapeptide + H2O → L-alanine-D-glutamate-meso-2,6-diaminoheptanedioate-D-alanine + N-Acetyl-D-glucosamine(anhydrous)N-Acetylmuramic acid  (cytosol)
   Genes: WP_089684640.1 or WP_089684978.1

13. UDP-N-acetylmuramate:L-alanyl-gamma-D-glutamyl-meso-diaminopimelate-D-alanine ligase (UM4PL)
   L-alanine-D-glutamate-meso-2,6-diaminoheptanedioate-D-alanine + ATP + UDP-N-acetylmuramate → ADP + H+ + Phosphate + UDP-N-acetylmuramoyl-L-alanyl-D-gamma-glutamyl-meso-2,6-diaminopimelate-D-alanine  (cytosol)
   Genes: WP_089684583.1

14. UDP-N-acetylmuramoyl-L-alanyl-D-gamma-glutamyl-meso-2,6-diaminopimelate-D-alanine L,D-carboxypeptidase (UM4PCP)
   H2O + UDP-N-acetylmuramoyl-L-alanyl-D-gamma-glutamyl-meso-2,6-diaminopimelate-D-alanine → D-Alanine + UDP-N-acetylmuramoyl-L-alanyl-D-gamma-glutamyl-meso-2,6-diaminopimelate  (cytosol)

15. N-Acetyl-D-glucosamine(anhydrous)N-Acetylmuramyl-tetrapeptide beta -1,4-N-acetylglucosaminidase (AGM4PH)
   N-Acetyl-D-glucosamine(anhydrous)N-Acetylmuramyl-tetrapeptide + H2O → N-Acetyl-D-glucosamine + 1,6-anhydrous-N-Acetylmuramyl-tetrapeptide  (cytosol)
   Genes: WP_089685457.1

16. Anhydrous-N-Acetylmuramyl-tetrapeptide amidase (AM4PA)
   1,6-anhydrous-N-Acetylmuramyl-tetrapeptide + H2O → L-alanine-D-glutamate-meso-2,6-diaminoheptanedioate-D-alanine + 1,6-anhydrous-N-Acetylmuramate  (cytosol)
   Genes: WP_089684640.1 or WP_089684978.1

17. Murein D,D-endopeptidase (murein4px4p) (periplasm) (MDDEP1pp)
   H2O + Two disacharide linked murein units, tetrapeptide corsslinked tetrapeptide (A2pm->D-ala) (middle of chain) → Two linked disacharide tetrapeptide murein units (uncrosslinked, middle of chain)  (periplasm)
   Genes: WP_089687021.1

18. Murein lytic transglycosylase (murein4p4p) (periplasm) (MLTGY1pp)
   Two linked disacharide tetrapeptide murein units (uncrosslinked, middle of chain) → 2 N-Acetyl-D-glucosamine(anhydrous)N-Acetylmuramyl-tetrapeptide  (periplasm)
   Genes: WP_089682411.1 or WP_089683511.1 or WP_089684562.1 or WP_089686055.1 or WP_089687704.1

19. Murein L,D-endopeptidase (murein3px3p) (periplasm) (MLDEP1pp)
   H2O + Two disacharide linked murein units, tripeptide crosslinked tripeptide (A2pm->A2pm) (middle of chain) → Two linked disacharide tripeptide murein units (uncrosslinked, middle of chain)  (periplasm)
   Genes: WP_089682304.1 or WP_089682820.1 or WP_089684005.1 or WP_089685000.1 or WP_089685294.1

20. Murein lytic transglycosylase (murein3p3p) (periplasm) (MLTGY3pp)
   Two linked disacharide tripeptide murein units (uncrosslinked, middle of chain) → 2 N-Acetyl-D-glucosamine(anhydrous)N-Acetylmuramyl-tripeptide  (periplasm)
   Genes: WP_089682411.1 or WP_089683511.1 or WP_089684562.1 or WP_089686055.1 or WP_089687704.1

21. N-Acetyl-D-glucosamine(anhydrous)N-Acetylmuramyl-tripeptide amidase (periplasm) (AGM3PApp)
   N-Acetyl-D-glucosamine(anhydrous)N-Acetylmuramyl-tripeptide + H2O → L-alanine-D-glutamate-meso-2,6-diaminoheptanedioate + N-Acetyl-D-glucosamine(anhydrous)N-Acetylmuramic acid  (periplasm)
   Genes: WP_089684640.1 or WP_089687775.1

22. GlcNAc-anhMurNAc tripeptide transport in via proton symport (periplasm) (AGM3Pt2pp)
   N-Acetyl-D-glucosamine(anhydrous)N-Acetylmuramyl-tripeptide [periplasm] + H+ [periplasm] → N-Acetyl-D-glucosamine(anhydrous)N-Acetylmuramyl-tripeptide [cytosol] + H+ [cytosol]
   Genes: WP_089682405.1

23. N-Acetyl-D-glucosamine(anhydrous)N-Acetylmuramyl-tripeptide amidase (AGM3PA)
   N-Acetyl-D-glucosamine(anhydrous)N-Acetylmuramyl-tripeptide + H2O → L-alanine-D-glutamate-meso-2,6-diaminoheptanedioate + N-Acetyl-D-glucosamine(anhydrous)N-Acetylmuramic acid  (cytosol)
   Genes: WP_089684640.1 or WP_089684978.1

24. UDP-N-acetylmuramate:L-alanyl-gamma-D-glutamyl-meso-diaminopimelate ligase (UM3PL)
   L-alanine-D-glutamate-meso-2,6-diaminoheptanedioate + ATP + UDP-N-acetylmuramate → ADP + H+ + Phosphate + UDP-N-acetylmuramoyl-L-alanyl-D-gamma-glutamyl-meso-2,6-diaminopimelate  (cytosol)
   Genes: WP_089684583.1

25. N-Acetyl-D-glucosamine(anhydrous)N-Acetylmuramyl-tripeptide beta -1,4-N-acetylglucosaminidase (AGM3PH)
   N-Acetyl-D-glucosamine(anhydrous)N-Acetylmuramyl-tripeptide + H2O → N-Acetyl-D-glucosamine + 1,6-anhydrous-N-Acetylmuramyl-tripeptide  (cytosol)
   Genes: WP_089685457.1

26. Anhydrous-N-Acetylmuramyl-tripeptide amidase (AM3PA)
   1,6-anhydrous-N-Acetylmuramyl-tripeptide + H2O → L-alanine-D-glutamate-meso-2,6-diaminoheptanedioate + 1,6-anhydrous-N-Acetylmuramate  (cytosol)
   Genes: WP_089684640.1 or WP_089684978.1

27. Murein L,D-endopeptidase (murein5px3p) (periplasm) (MLDEP2pp)
   H2O + Two disacharide linked murein units, pentapeptide corsslinked tripeptide (A2pm->A2pm) (middle of chain) → Two linked disacharide pentapeptide and tripeptide murein units (uncrosslinked, middle of chain)  (periplasm)
   Genes: WP_089682304.1 or WP_089682820.1 or WP_089684005.1 or WP_089685000.1 or WP_089685294.1

28. Murein lytic transglycosylase (murein4p3p) (periplasm) (MLTGY2pp)
   Two linked disacharide tetrapeptide and tripeptide murein units (uncrosslinked, middle of chain) → N-Acetyl-D-glucosamine(anhydrous)N-Acetylmuramyl-tripeptide + N-Acetyl-D-glucosamine(anhydrous)N-Acetylmuramyl-tetrapeptide  (periplasm)
   Genes: WP_089682411.1 or WP_089683511.1 or WP_089684562.1 or WP_089686055.1 or WP_089687704.1